chorismate biosynthesis I

Organism: Solanum pennellii
Source: SpennelliiCyc enzyme list, placed on PMN pathways by enzyme name (computationally predicted pathway/genome database)

Reactions in order:
[3-dehydroquinate biosynthesis I]
1. phosphoenolpyruvate + D-erythrose 4-phosphate + H2O => 3-deoxy-D-arabino-heptulosonate 7-phosphate + phosphate (EC 2.5.1.54; DAHPSYN-RXN)
   enzyme: 3-deoxy-7-phosphoheptulonate synthase, encoded by Sopen01g047910, Sopen04g029490, Sopen11g004850, Sopen11g004860, Sopen11g004870
2. 3-deoxy-D-arabino-heptulosonate 7-phosphate => 3-dehydroquinate + phosphate (EC 4.2.3.4; 3-DEHYDROQUINATE-SYNTHASE-RXN)
   enzyme: 3-dehydroquinate synthase, encoded by Sopen02g028370
[chorismate biosynthesis from 3-dehydroquinate]
3. 3-dehydroquinate => H2O + 3-dehydroshikimate (EC 4.2.1.10; 3-DEHYDROQUINATE-DEHYDRATASE-RXN)
   enzyme: 3-dehydroquinate dehydratase, encoded by Sopen10g025960, Sopen01g029700
4. H+ + 3-dehydroshikimate + NADPH => shikimate + NADP+ (EC 1.1.1.25; SHIKIMATE-5-DEHYDROGENASE-RXN)
   enzyme: shikimate dehydrogenase, encoded by Sopen06g035850, Sopen10g025960, Sopen01g029700
5. shikimate + ATP => H+ + shikimate 3-phosphate + ADP (EC 2.7.1.71; SHIKIMATE-KINASE-RXN)
   enzyme: shikimate kinase, encoded by Sopen04g023190
6. shikimate 3-phosphate + phosphoenolpyruvate => 5-enolpyruvoyl-shikimate 3-phosphate + phosphate (EC 2.5.1.19; 2.5.1.19-RXN)
   enzyme: 3-phosphoshikimate 1-carboxyvinyltransferase, encoded by Sopen09g001390, Sopen01g036940, Sopen05g029450
7. 5-enolpyruvoyl-shikimate 3-phosphate => phosphate + chorismate (EC 4.2.3.5; CHORISMATE-SYNTHASE-RXN)
   enzyme: chorismate synthase, encoded by Sopen04g004770, Sopen04g019270

Genes (15): Sopen01g047910, Sopen04g029490, Sopen11g004850, Sopen11g004860, Sopen11g004870, Sopen02g028370, Sopen10g025960, Sopen01g029700, Sopen06g035850, Sopen04g023190, Sopen09g001390, Sopen01g036940, Sopen05g029450, Sopen04g004770, Sopen04g019270

Identifier: ARO-PWY
Synonyms: aromatic amino acid biosynthesis; shikimate pathway
Pathway class: Chorismate Biosynthesis
Sub-pathways: chorismate biosynthesis from 3-dehydroquinate; 3-dehydroquinate biosynthesis I
Linked pathways: D-erythrose 4-phosphate -> pentose phosphate pathway (non-oxidative branch)
Evidence in the reference record: computational

Summary (from the reference record of this pathway):
Chorismate is an important intermediate that leads to the biosyntrhesis of several essential metabolites, including the aromatic amino acids L-phenylalanine, L-tyrosine and L-tryptophan, vitamins E and K, ubiquinone and certain siderophores [PMID 4200844, 2279393]. In this pathway, which is often referred to as the shikimate pathway, chorismate is synthesized from the central metabolite D-erythrose 4-phosphate. The pathway is found in prokaryotes (mostly bacteria) and several eukaryotes, including ascomycete fungi, apicomplexans, plants and algae [PMID 16963634]. The presence of the pathway in many parasites and pathogens, but not in metazoa, makes it a prime drug target [PMID 17348836]. The broad-spectrum systemic herbicide glyphosate, which is used to kill weeds (known best under the tradename Roundup) is an inhibitor of the enzyme 5-enolpyruvylshikimate-3-phosphate synthase (EC 2.5.1.19), which catalyzes a reaction in the pathway (the condensation of shikimate 3-phosphate and phosphoenolpyruvate to form 5-enolpyruvoyl-shikimate 3-phosphate). The organization and structure of the shikimate pathway enzymes varies between taxonomic groups [PMID 2824247], with a differential distribution of fused genes. In most prokaryotes the seven shikimate pathway enzymes are encoded as separate polypeptides. The plant enzymes (which are nucleus encoded, but assumed to function within the plastid) are also encoded as separate polypeptides, with the exception of AroD and AroE that have fused to a single bifunctional polypeptide. In contrast, all fungi, as well as the apicomplexan Toxoplasma gondii, possess a pentafunctional supergene which includes conserved domains homologous to the genes (in fusion order) AroB, AroA, AroL/K, AroD, and AroE [PMID 2825635, 14711585]. In Escherichia coli, the first reaction in the pathway is catalyzed by three separate enzymes, each of which is subject to feedback inhibition by one of the three amino acids that are synthesized from chorismate - L-phenylalanine, L-tyrosine and L-tryptophan. The enzyme subject to regulation by tryptophan (encoded by aroH) cannot be inhibited more than 60 percent, ensuring that sufficient enzymatic activity is present to permit synthesis of the other four metabolites synthesized from chorismate even in the presence of all three amino acids.
